Clusters of the STRING functional association network
Organism: Oryctolagus cuniculus

Nicotinate-nucleotide adenylyltransferase activity, and Isochorismatase-like: NUDT15, G1TIH9_RABIT, G1U654_RABIT, ISOC2, ENSOCUP00000047837
Ribosome: RPL24, RPL35A, RPL15-2, RPL29, RPL21, RPL6, RPL27, RPL27A, RPLP0, RPL26, LOC100354898, RPL7, LOC100351807, RPL5, RPL39-2, RPL23, RPLP1, RPL10L, G1TBH2_RABIT, RPL30, RPL18, RPLP2, G1TKB3_RABIT, RPL22, RPL18A, RPL26L1, RPL13A, RUNDC1, G1TYL6_RABIT, RPL8, LOC100352574, RPL10-2, LOC108175794, RPL28, LOC100354714, RPL37, RPL4, ENSOCUP00000028278, RPL12-2, RPL35, RPL31-2, RPL3, RPL14
Mixed, incl. Primary amine oxidase activity, and NNMT/PNMT/TEMT family: HNMT, AANAT, AOC1, DDC, AOC2, HDC, LOC100338404, PNMT, INMT, MAOB, ADH4, AOC3, ALDH3B1, COMT
Aliphatic-amine oxidase activity, and Response to pyrethroid: DDC, AOC2, MAOB, AOC3, COMT
Mixed, incl. NNMT/PNMT/TEMT family, and Histamine biosynthetic process: HNMT, AANAT, AOC1, HDC, LOC100338404, INMT
Ribosome: RPL24, RPL35A, RPL15-2, RPL27, RPL27A, RPLP0, RPL26, LOC100354898, RPL7, RPL5, RPL39-2, RPL23, RPLP1, RPL10L, G1TBH2_RABIT, RPL30, RPL18, RPLP2, G1TKB3_RABIT, RPL22, RPL18A, RPL26L1, RPL13A, RUNDC1, G1TYL6_RABIT, RPL8, LOC100352574, RPL10-2, RPL28, LOC100354714, RPL37, RPL4, ENSOCUP00000028278, RPL12-2, RPL35, RPL31-2, RPL3, RPL14
Mixed, incl. Amidohydrolase-related, and Oxidoreductase FAD/NAD(P)-binding: UMPS, AGA, LOC100350827, SLC23A2, TMEM116, LOC100342438, GOLT1B, DHODH, FADS6, PPAT, PAICS, ASNSD1, CYB5R3, TMEM109, OXNAD1, CYB5A, CTPS1, CYB5R1, CYB5D1, LGSN, DPYSL4, CYCS, LOC100342535, G1TUH3_RABIT, CYB5R2, G1TX10_RABIT, MB, CYB5RL, IAH1, DPYSL2, ATIC, CYB5R4, ENSOCUP00000030532, FES, CYP4B1, CYP2B4, DPYS, ENSOCUP00000037431, SLC23A1, IMPDH2, PFAS, POR, MARC1, CAD, ENSOCUP00000041382, DPYD, DPYSL3, UPB1, FDX1, DPYSL5
Mixed, incl. Amidohydrolase-related, and Nucleotide biosynthesis: UMPS, AGA, SLC23A2, TMEM116, GOLT1B, DHODH, FADS6, PPAT, PAICS, ASNSD1, TMEM109, OXNAD1, CTPS1, LGSN, DPYSL4, LOC100342535, G1TX10_RABIT, CYB5RL, IAH1, DPYSL2, ATIC, FES, DPYS, ENSOCUP00000037431, SLC23A1, IMPDH2, PFAS, CAD, DPYD, DPYSL3, UPB1, FDX1, DPYSL5
Mixed, incl. Amidohydrolase-related, and XMP metabolic process: UMPS, SLC23A2, TMEM116, GOLT1B, DHODH, PPAT, PAICS, OXNAD1, CTPS1, DPYSL4, LOC100342535, CYB5RL, DPYSL2, ATIC, FES, DPYS, ENSOCUP00000037431, SLC23A1, IMPDH2, PFAS, CAD, DPYD, DPYSL3, UPB1, DPYSL5
Mixed, incl. Amidohydrolase-related, and Permease family: UMPS, SLC23A2, TMEM116, GOLT1B, DHODH, OXNAD1, DPYSL4, LOC100342535, CYB5RL, DPYSL2, FES, DPYS, ENSOCUP00000037431, SLC23A1, CAD, DPYD, DPYSL3, UPB1, DPYSL5
UMP metabolic process, and Hydantoinase/dihydropyrimidinase: UMPS, SLC23A2, TMEM116, GOLT1B, DHODH, DPYSL4, CYB5RL, DPYS, CAD, DPYD, DPYSL3, UPB1
Pyrimidine biosynthesis, and Vesicle transport protein, Got1/SFT2-like: UMPS, GOLT1B, DHODH, CYB5RL, CAD
Ribosome: RPL24, RPL35A, RPL15-2, RPL27, RPL27A, RPLP0, RPL26, LOC100354898, RPL7, RPL5, RPL23, RPLP1, RPL30, RPL18, RPLP2, G1TKB3_RABIT, RPL22, RPL18A, RPL26L1, RPL13A, RUNDC1, G1TYL6_RABIT, RPL8, LOC100352574, RPL28, RPL37, RPL4, ENSOCUP00000028278, RPL12-2, RPL35, RPL31-2, RPL3, RPL14
XMP metabolic process: PPAT, PAICS, CTPS1, ATIC, IMPDH2, PFAS
Electron transport from NADPH to Ferredoxin, and Ammonia ligase activity: FADS6, TMEM109, LGSN, IAH1, FDX1
Mixed, incl. Nitrite reductase activity, and Oxidoreductase activity, acting on NAD(P)H, heme protein as acceptor: LOC100350827, LOC100342438, CYB5R3, CYB5A, CYB5R1, CYB5D1, CYCS, G1TUH3_RABIT, CYB5R2, MB, CYB5R4, ENSOCUP00000030532, CYP4B1, CYP2B4, POR, MARC1, ENSOCUP00000041382
Mixed, incl. Nitric-oxide synthase complex, and Flavoprotein pyridine nucleotide cytochrome reductase: LOC100350827, LOC100342438, CYB5R3, CYB5A, CYB5R1, CYCS, G1TUH3_RABIT, CYB5R2, MB, CYP4B1, CYP2B4, POR
Flavoprotein pyridine nucleotide cytochrome reductase, and Intracellular oxygen transport: CYB5R3, CYB5A, CYCS, MB, POR
Ribosome: RPL24, RPL35A, RPL15-2, RPL27, RPL27A, RPLP0, RPL26, RPL5, RPL23, RPLP1, RPL30, RPL18, RPLP2, G1TKB3_RABIT, RPL22, RPL18A, RPL26L1, RPL13A, G1TYL6_RABIT, RPL8, RPL28, RPL37, RPL4, RPL12-2, RPL35, RPL31-2, RPL3, RPL14
Nitrate reductase activity, and Cytochrome b5, heme-binding site: CYB5D1, CYB5R4, ENSOCUP00000030532, MARC1, ENSOCUP00000041382
Cytosolic nonspecific dipeptidase/DUG1, and Dipeptidase: CNDP2, TMEM252, CARNMT1, DPEP2, CNDP1
Mixed, incl. DNA double-strand break attachment to nuclear envelope, and PPPDE peptidase domain: DHRS1, IFFO1, DESI2, HSDL1, ALDH4A1, IFFO2
60s Acidic ribosomal protein, and Ribosome: RPL24, RPL15-2, RPLP0, RPL26, RPL5, RPL23, RPLP1, RPL18, RPLP2, G1TKB3_RABIT, RPL22, RPL18A, RPL26L1, RPL13A, RPL8, RPL28, RPL37, RPL4, RPL12-2, RPL3, RPL14
Mixed, incl. Inositol monophosphatase-like, and PUA-like domain: TTF2, PAPSS1, ENKD1, GFOD2, G1T3I6_RABIT, IMPA1, MIOX, IMPAD1, BPNT1, REC114, IMPA2, PAPSS2, C1orf43
Inositol monophosphatase, and Polynucleotide kinase activity: TTF2, IMPA1, MIOX, REC114, IMPA2
PUA-like domain, and 3(2),5-bisphosphate nucleotidase activity: PAPSS1, G1T3I6_RABIT, IMPAD1, BPNT1, PAPSS2, C1orf43
Mixed, incl. Aldo/keto reductase family, and Cobalamin (Cbl) metabolism: LRRC66, AKR1C1L, MMACHC, MMUT, MCEE, G1SWP5_RABIT, KCNG1, CDAN1, KCNH4, G1T756_RABIT, G1T760_RABIT, LOC100353185, DHRS13, C15orf41, MORA_RABIT, G1TUM5_RABIT, RDH14, PGER5, U3KMZ9_RABIT, U3KP64_RABIT, MMADHC, ENSOCUP00000028586, ENSOCUP00000030854, ABCD4, RBP2, MMAA, CARD19, ENSOCUP00000044227, MMAB, LMBRD1
Mixed, incl. Aldo/keto reductase family, and Glyoxalase domain-containing protein 4: LRRC66, AKR1C1L, G1SWP5_RABIT, KCNG1, CDAN1, KCNH4, G1T756_RABIT, G1T760_RABIT, LOC100353185, DHRS13, C15orf41, MORA_RABIT, G1TUM5_RABIT, RDH14, PGER5, U3KMZ9_RABIT, ENSOCUP00000028586, ENSOCUP00000030854, RBP2, CARD19, ENSOCUP00000044227
Mixed, incl. 60s Acidic ribosomal protein, and Ribosomal protein L26/L24, eukaryotic/archaeal: RPL15-2, RPLP0, RPL26, RPL5, RPL23, RPLP1, RPL18, RPLP2, RPL22, RPL18A, RPL26L1, RPL13A, RPL8, RPL37, RPL4, RPL14
Mixed, incl. Ketosteroid monooxygenase activity, and Potassium channel, voltage dependent, Kv6: AKR1C1L, G1SWP5_RABIT, KCNG1, KCNH4, LOC100353185, DHRS13, MORA_RABIT, G1TUM5_RABIT, RDH14, PGER5, U3KMZ9_RABIT, ENSOCUP00000028586, ENSOCUP00000030854, RBP2
Aldo/keto reductase family, and Potassium channel, voltage dependent, Kv6: AKR1C1L, KCNG1, KCNH4, LOC100353185, MORA_RABIT, U3KMZ9_RABIT
Ketosteroid monooxygenase activity, and Short chain dehydrogenase: DHRS13, G1TUM5_RABIT, RDH14, ENSOCUP00000030854, RBP2
Mixed, incl. 60s Acidic ribosomal protein, and Ribosomal protein L2: RPLP0, RPL23, RPLP1, RPLP2, RPL18A, RPL26L1, RPL13A, RPL8, RPL4, RPL14
Cobalamin (Cbl) metabolism, and Glyoxalase/Bleomycin resistance protein/Dioxygenase superfamily: MMACHC, MMUT, MCEE, U3KP64_RABIT, MMADHC, MMAA, MMAB
60s Acidic ribosomal protein, and Ribosomal protein L2: RPLP0, RPLP1, RPLP2, RPL13A, RPL8
Polyamine metabolic process, and L-methionine salvage from methylthioadenosine: ADI1, AMD1, SMOX, MTAP, AZIN1, MRI1, APIP, ENOPH1, OAZ2, PAOX, SMS, SAT2, SAT1
L-methionine salvage from methylthioadenosine, and Spermine biosynthetic process: ADI1, AMD1, MTAP, MRI1, APIP, ENOPH1, SMS
Interconversion of polyamines, and Ornithine decarboxylase regulator activity: SMOX, AZIN1, OAZ2, PAOX, SAT2, SAT1
Mixed, incl. Cholesterol biosynthesis, and Quinone biosynthetic process: LBR, SIGMAR1, AS3MT, HMGCS1, MSMO1, CYP51A1, PYROXD2, DHCR24, LOC100343510, PDSS1, COQ2, SC5D, NUS1, FAXDC2, MVK, FNTB, COQ5, EBP, ZMPSTE24, PMVK, COQ4, ERG28, CCDC160, SDR42E1, HMGCR, ADCK1, G1THF1_RABIT, LOC100356345, PGGT1B, LOC100346274, COQ10A, G1U6L5_RABIT, FDFT1, ADCK2, TMEM11, RCE1, COQ7, COQ3, COQ8A, FDPS, TM7SF2, ENSOCUP00000036740, ICMT, LSS, NSDHL, CHURC1, COQ6, DHDDS, ENSOCUP00000043385, WDR97, IDI2, ENSOCUP00000045772, COQ8B, PDSS2, CYP39A1, ENSOCUP00000047934, GGPS1, SQLE
Cholesterol biosynthesis, and Quinone biosynthetic process: LBR, SIGMAR1, AS3MT, HMGCS1, MSMO1, CYP51A1, PYROXD2, DHCR24, LOC100343510, PDSS1, COQ2, SC5D, FAXDC2, MVK, COQ5, EBP, PMVK, COQ4, ERG28, CCDC160, SDR42E1, HMGCR, ADCK1, G1THF1_RABIT, LOC100356345, LOC100346274, COQ10A, FDFT1, ADCK2, TMEM11, COQ7, COQ3, COQ8A, FDPS, TM7SF2, ENSOCUP00000036740, LSS, NSDHL, COQ6, ENSOCUP00000043385, WDR97, IDI2, ENSOCUP00000045772, COQ8B, PDSS2, CYP39A1, GGPS1, SQLE
